Organism: Homoserinibacter YIM 151385, genome GCF_027912415.1 (Actinomycetota); 2 of 9 orthologous groups of one pathway present.

- UbiA, 4-hydroxybenzoate polyprenyltransferase (COG0382; EC 2.5.1.39): OF852_RS05110 (WP_271120725.1, 275 aa), OF852_RS10300 (WP_271119070.1, 289 aa)
- AarF, Probable protein kinase of UbiI (COG0661): OF852_RS13315 (WP_271119641.1, 534 aa)
Not found in this genome: UbiC (COG3161), UbiD (COG0043), UbiX (COG0163), UbiH (COG0654), UbiG (COG2227), COQ7 (COG2941), COQ4 (COG5031)

Pathway or system: Ubiquinone biosynthesis.
